Histidine metabolism - Bacillus tropicus
KEGG pathway btro00340
Organism: Bacillus tropicus (Prokaryotes > Bacteria > Bacilli > Bacillus)
Derived from the reference map by orthology, which does not show that the pathway is active here.
Only part of this genome's gene assignments is listed here.
Class: Metabolism > Amino acid metabolism

## Histidine biosynthesis, PRPP => histidine (module M00026, complete in this genome)
(1) 5-Phospho-alpha-D-ribose 1-diphosphate <=> 1-(5-Phospho-D-ribosyl)-ATP. 1-(5-Phospho-D-ribosyl)-ATP + Diphosphate <=> ATP + 5-Phospho-alpha-D-ribose 1-diphosphate (R01071, EC 2.4.2.17). Catalysed by ATP phosphoribosyltransferase: hisG (FJR70_29280); ATP phosphoribosyltransferase regulatory subunit: hisZ (FJR70_29275).
(2) 1-(5-Phospho-D-ribosyl)-ATP => Phosphoribosyl-AMP. 1-(5-Phospho-D-ribosyl)-ATP + H2O <=> Phosphoribosyl-AMP + Diphosphate (R04035, EC 3.6.1.31). Catalysed by phosphoribosyl-ATP pyrophosphohydrolase: hisI (FJR70_29315).
(3) Phosphoribosyl-AMP => 5-(5-Phospho-D-ribosylaminoformimino)-1-(5-phosphoribosyl)-imidazole-4-carboxamide. Phosphoribosyl-AMP + H2O <=> 5-(5-Phospho-D-ribosylaminoformimino)-1-(5-phosphoribosyl)-imidazole-4-carboxamide (R04037, EC 3.5.4.19). Catalysed by phosphoribosyl-AMP cyclohydrolase: hisI (FJR70_29310).
(4) 5-(5-Phospho-D-ribosylaminoformimino)-1-(5-phosphoribosyl)-imidazole-4-carboxamide <=> N-(5'-Phospho-D-1'-ribulosylformimino)-5-amino-1-(5''-phospho-D-ribosyl)-4-imidazolecarboxamide (R04640, EC 5.3.1.16). Catalysed by phosphoribosylformimino-5-aminoimidazole carboxamide ribotide isomerase: hisA (FJR70_29300).
(5) N-(5'-Phospho-D-1'-ribulosylformimino)-5-amino-1-(5''-phospho-D-ribosyl)-4-imidazolecarboxamide => D-erythro-1-(Imidazol-4-yl)glycerol 3-phosphate. N-(5'-Phospho-D-1'-ribulosylformimino)-5-amino-1-(5''-phospho-D-ribosyl)-4-imidazolecarboxamide + L-Glutamine <=> D-erythro-1-(Imidazol-4-yl)glycerol 3-phosphate + 1-(5'-Phosphoribosyl)-5-amino-4-imidazolecarboxamide + L-Glutamate (R04558, EC 4.3.2.10). Catalysed by imidazole glycerol-phosphate synthase subunit HisF: hisF (FJR70_29305); imidazole glycerol-phosphate synthase subunit HisH: hisH (FJR70_29295).
(6) D-erythro-1-(Imidazol-4-yl)glycerol 3-phosphate => 3-(Imidazol-4-yl)-2-oxopropyl phosphate. D-erythro-1-(Imidazol-4-yl)glycerol 3-phosphate <=> 3-(Imidazol-4-yl)-2-oxopropyl phosphate + H2O (R03457, EC 4.2.1.19). Catalysed by imidazoleglycerol-phosphate dehydratase: hisB (FJR70_29290).
(7) 3-(Imidazol-4-yl)-2-oxopropyl phosphate <=> L-Histidinol phosphate. L-Histidinol phosphate + 2-Oxoglutarate <=> 3-(Imidazol-4-yl)-2-oxopropyl phosphate + L-Glutamate (R03243, EC 2.6.1.9). Catalysed by histidinol-phosphate aminotransferase: hisC (FJR70_00310), hisC (FJR70_04375).
(8) L-Histidinol phosphate => L-Histidinol. L-Histidinol phosphate + H2O <=> L-Histidinol + Orthophosphate (R03013, EC 3.1.3.15). Catalysed by histidinol-phosphatase (PHP family): FJR70_29320.
(9) L-Histidinol => L-Histidinal. L-Histidinol + NAD+ <=> L-Histidinal + NADH + H+ (R03012, EC 1.1.1.23). Catalysed by histidinol dehydrogenase: hisD (FJR70_29285).
(10) L-Histidinal => L-Histidine. L-Histidinal + H2O + NAD+ <=> L-Histidine + NADH + H+ (R01163, EC 1.1.1.23). Catalysed by histidinol dehydrogenase: hisD.

## Histidine degradation, histidine => N-formiminoglutamate => glutamate (module M00045, complete in this genome)
(1) L-Histidine => Urocanate. L-Histidine <=> Urocanate + Ammonia (R01168, EC 4.3.1.3). Catalysed by histidine ammonia-lyase: hutH (FJR70_11500).
(2) Urocanate => 4-Imidazolone-5-propanoate. 4-Imidazolone-5-propanoate <=> Urocanate + H2O (R02914, EC 4.2.1.49). Catalysed by urocanate hydratase: hutU (FJR70_11495).
(3) 4-Imidazolone-5-propanoate => N-Formimino-L-glutamate. 4-Imidazolone-5-propanoate + H2O <=> N-Formimino-L-glutamate (R02288, EC 3.5.2.7). Catalysed by imidazolonepropionase: hutI (FJR70_11490).
(4) N-Formimino-L-glutamate => N-Formyl-L-glutamate. Reaction R02286.
(5) N-Formyl-L-glutamate => L-Glutamate. Reaction R00525.
Alternative to steps 4-5: N-Formimino-L-glutamate => L-Glutamate. N-Formimino-L-glutamate + H2O <=> L-Glutamate + Formamide (R02285, EC 3.5.3.8). Catalysed by formiminoglutamase: hutG (FJR70_11485).

## Further reactions
Imidazole-4-acetaldehyde => Imidazole-4-acetate. Imidazole-4-acetaldehyde + NAD+ + H2O <=> Imidazole-4-acetate + NADH + H+ (R04065, EC 1.2.1.3). Catalysed by aldehyde dehydrogenase (NAD+): FJR70_05010, dhaS (FJR70_10665), FJR70_28700.
N-Methylhistamine => Methylimidazole acetaldehyde. N-Methylhistamine + H2O + Oxygen <=> Methylimidazole acetaldehyde + Ammonia + Hydrogen peroxide (R04674, EC 1.4.3.4). Catalysed by monoamine oxidase: FJR70_02055, FJR70_09500, FJR70_30845.

## Modules complete in this genome
Histidine biosynthesis, PRPP => histidine (M00026)
Histidine degradation, histidine => N-formiminoglutamate => glutamate (M00045)
